Organism: Schrenkiella parvula
Source: MapMan bin assignment (PLAZA 5.0)

Genes assigned to this bin (7):
Sp6g26590 Sp1g10220 Sp2g10970 Sp6g16740 Sp3g00500 Sp2g02730 Sp7g07560

MapMan bin: Solute transport > carrier-mediated transport > DMT superfamily > NST-TPT group > phosphometabolite transporter (TPT/PPT/GPT/XPT)
Identifier: 24.2.1.1.1
Parent bin: Solute transport > carrier-mediated transport > DMT superfamily > NST-TPT group
